Organism: Lotus japonicus
Source: MapMan bin assignment (MapMan store resource 543)

Genes assigned to this bin (1):
- lotjagi3g1v0120100

MapMan bin: Polyamine metabolism > polyamine degradation > FAD-dependent polyamine oxidase activities > cytosolic polyamine oxidase (PAO1)
Identifier: 8.5.2.1
Parent bin: Polyamine metabolism > polyamine degradation > FAD-dependent polyamine oxidase activities
